Protein biosynthesis > ribosome biogenesis > large ribosomal subunit (LSU) > LSU proteome > component RPL28
Brassica napus, MapMan bin assignment (PLAZA 5.0)

Identifier: 17.1.2.1.29
Parent bin: Protein biosynthesis > ribosome biogenesis > large ribosomal subunit (LSU) > LSU proteome

Genes assigned to this bin (22):
- A01p08620
- A02p09850
- A02p26800
- A03p58940
- A05p24030
- A07p01010
- A07p05980
- A08p19680
- A08p22290
- A09p59190
- A10p06730
- C01p10090
- C02p35750
- C03p89300
- C04p58210
- C05p56830
- C07p02170
- C07p56920
- C08p21430
- C08p42480
- C08p42690
- C09p14830
